Erythritol degradation in Sphingopyxis bauzanensis

Class: Carbohydrate metabolism. Proteins placed by automatic annotation (unreviewed entries).

Member: L-erythrulose-1-phosphate isomerase (EC 5.3.1.33). Genes: tpiA (CDQ92_14485, A0A246JSQ1)
  L-erythrulose 1-phosphate = D-erythrulose 4-phosphate [RHEA:49588]
